Organism: Thauera propionica. Proteins placed by automatic annotation (unreviewed entries).

Sub-pathway: UDP from UMP (UMPK route)
Step 1 of 1: UMP kinase (EC 2.7.4.22). Genes: pyrH (CGK74_07605, A0A235F020)
  UMP + ATP = UDP + ADP [RHEA:24400]

Sub-pathway: CTP from UDP
Step 2 of 2: CTP synthase (glutamine hydrolyzing) (EC 6.3.4.2). Genes: pyrG (CGK74_08120, A0A235F0F5)
  UTP + L-glutamine + ATP + H2O = CTP + L-glutamate + ADP + phosphate + 2 H(+) [RHEA:26426]
  L-glutamine + H2O = L-glutamate + NH4(+) [RHEA:15889]
  UTP + NH4(+) + ATP = CTP + ADP + phosphate + 2 H(+) [RHEA:16597]

Pathway: CTP biosynthesis via de novo pathway (pyrimidine metabolism) in Thauera propionica.
